# ABC transporters - Choristoneura fumiferana (eastern spruce budworm)
KEGG pathway cfum02010
Organism: Choristoneura fumiferana (eastern spruce budworm) (Eukaryotes > Animals > Insects > Lepidoptera)
Genes are placed on KEGG's reference pathway by orthology. The organism may not use every step.
Only part of this genome's gene assignments is listed here.
Class: Environmental Information Processing > Membrane transport

[Genes]
Sur (141428178): ATP-binding cassette subfamily C (CFTR/MRP) member 9 [K05033]
141429045: phospholipid-transporting ATPase ABCA3-like [K05643]
141431429: ATP-binding cassette, subfamily A (ABC1), member 5 [K05648]
141434771: ATP-binding cassette, subfamily B (MDR/TAP), member 8 [K05655]
141429716: ATP-binding cassette, subfamily B (MDR/TAP), member 10 [K05657]
141434271: multidrug resistance protein homolog 49-like [K05658; EC 7.6.2.2]
141443986: multidrug resistance protein homolog 49-like [K05658; EC 7.6.2.2]
Hmt-1 (141437383): ATP-binding cassette, subfamily B (MDR/TAP), member 6 [K05661]
ABCB7 (141433592): ATP-binding cassette, subfamily B (MDR/TAP), member 7 [K05662]
MRP (141431961): ATP-binding cassette, subfamily C (CFTR/MRP), member 1 [K05665; EC 7.6.2.3]
141431904: ATP-binding cassette, subfamily C (CFTR/MRP), member 10 [K05674]
ABCD (141438688): ATP-binding cassette, subfamily D (ALD), member 2 [K05676; EC 7.6.2.4]
Pmp70 (141433557): ATP-binding cassette, subfamily D (ALD), member 3 [K05677; EC 7.6.2.4]
141431957: ATP-binding cassette sub-family G member 4 [K05679]
141431952: ATP-binding cassette, subfamily G (WHITE), member 4 [K05680]
141433537: ATP-binding cassette, subfamily G (WHITE), member 5 (sterolin 1) [K05683]
